Cytoskeleton organisation > microfilament network
Sequoiadendron giganteum, MapMan bin assignment (PLAZA 5.0)

Identifier: 20.2
Parent bin: Cytoskeleton organisation
Child terms with annotated genes: Cytoskeleton organisation > microfilament network > actin filament protein (11); Cytoskeleton organisation > microfilament network > actin polymerisation (35); Cytoskeleton organisation > microfilament network > actin organisation (3); Cytoskeleton organisation > microfilament network > myosin microfilament-based motor protein activities (6); Cytoskeleton organisation > microfilament network > actin-membrane compartment interaction (4)

Cytoskeleton organisation > microfilament network > actin filament protein (11):
SEGI_36986, SEGI_15252, SEGI_35605, SEGI_30738, SEGI_31385, SEGI_12890, SEGI_11726, SEGI_04208, SEGI_05028, SEGI_11096, SEGI_06652

Cytoskeleton organisation > microfilament network > actin polymerisation (35):
SEGI_01009, SEGI_02118, SEGI_02562, SEGI_03073, SEGI_07623, SEGI_08487, SEGI_10679, SEGI_11825, SEGI_14033, SEGI_18231, SEGI_18631, SEGI_20052, SEGI_20945, SEGI_23574, SEGI_24654, SEGI_24920, SEGI_25862, SEGI_26062, SEGI_26536, SEGI_26588, SEGI_27709, SEGI_28631, SEGI_29435, SEGI_30127, SEGI_32243,
SEGI_33935, SEGI_34297, SEGI_36522, SEGI_36776, SEGI_36945, SEGI_37467, SEGI_39898, SEGI_40491, SEGI_40686, SEGI_40703

Cytoskeleton organisation > microfilament network > actin organisation (3):
SEGI_09930, SEGI_37178, SEGI_39497

Cytoskeleton organisation > microfilament network > myosin microfilament-based motor protein activities (6):
SEGI_04371, SEGI_09463, SEGI_20115, SEGI_23476, SEGI_24615, SEGI_28951

Cytoskeleton organisation > microfilament network > actin-membrane compartment interaction (4):
SEGI_08741, SEGI_12791, SEGI_16227, SEGI_41083
